# Carbohydrate metabolism > fermentation > acetic acid biosynthesis > alcohol dehydrogenase (ADH)

Organism: Setaria italica
Source: MapMan bin assignment (PLAZA 5.0)

Genes assigned to this bin (2):
- Seita.8G099000
- Seita.8G099100

Identifier: 3.11.1.2
Parent bin: Carbohydrate metabolism > fermentation > acetic acid biosynthesis
